Gluconeogenesis in Mucilaginibacter gotjawali SA3-7

Genome GCF_002355435.1 (Bacteroidota); 4 of 6 orthologous groups present.

- PpsA, Phosphoenolpyruvate synthase/pyruvate phosphate dikinase (COG0574; EC 2.7.9.1;EC 2.7.9.2): MgSA37_RS15720 (WP_096353222.1, 804 aa)
  pyruvate + phosphate + ATP = phosphoenolpyruvate + AMP + diphosphate + H(+); pyruvate + ATP + H2O = phosphoenolpyruvate + AMP + phosphate + 2 H(+)
- PckA, Phosphoenolpyruvate carboxykinase, ATP-dependent (COG1866; EC 4.1.1.49): MgSA37_RS21440 (WP_096357647.1, 534 aa)
  oxaloacetate + ATP = phosphoenolpyruvate + ADP + CO2
- Fbp, Fructose-1,6-bisphosphatase (COG0158; EC 3.1.3.11): MgSA37_RS09115 (WP_096351380.1, 349 aa)
  beta-D-fructose 1,6-bisphosphate + H2O = beta-D-fructose 6-phosphate + phosphate
- SuhB, Archaeal fructose-1,6-bisphosphatase (COG0483; EC 3.1.3.11): MgSA37_RS13200 (WP_096352520.1, 263 aa)
  beta-D-fructose 1,6-bisphosphate + H2O = beta-D-fructose 6-phosphate + phosphate
Not found in this genome: PckG (COG1274), FbpC (COG3855)
